MapMan bin: Coenzyme metabolism > chlorophyll metabolism > chlorophyll biosynthesis > magnesium-chelatase complex > component CHLI
Species: Allium sativum
Database: MapMan bin assignment (PLAZA 5.0)
Identifier: 7.13.1.1.3
Parent bin: Coenzyme metabolism > chlorophyll metabolism > chlorophyll biosynthesis > magnesium-chelatase complex

Genes assigned to this bin (1):
- Asa8G04831
